Pathway: Streptomycin biosynthesis - Kolteria novifilia
KEGG pathway knv00521
Organism: Kolteria novifilia (Prokaryotes > Bacteria > Planctomycetota > Kolteria)
Projected from a reference pathway through KEGG orthologs, so not all of it need apply to this organism.
Only part of this genome's gene assignments is listed here.
Class: Metabolism > Biosynthesis of other secondary metabolites

## dTDP-L-Rha biosynthesis, Glc-1P => dTDP-L-Rha (module M00793, complete in this genome)
(1) D-Glucose 1-phosphate => dTDP-glucose. Reaction R02328.
(2) dTDP-glucose => dTDP-4-oxo-6-deoxy-D-glucose. dTDP-glucose <=> dTDP-4-oxo-6-deoxy-D-glucose + H2O (R06513, EC 4.2.1.46). Catalysed by dTDP-glucose 4,6-dehydratase: rffG_2 (Pan216_57980).
(3) dTDP-4-oxo-6-deoxy-D-glucose => dTDP-4-dehydro-beta-L-rhamnose. Reaction R06514.
(4) dTDP-4-dehydro-beta-L-rhamnose => dTDP-L-rhamnose. dTDP-L-rhamnose + NADP+ <=> dTDP-4-dehydro-beta-L-rhamnose + NADPH + H+ (R02777, EC 1.1.1.133). Catalysed by dTDP-4-dehydrorhamnose reductase: rmlD_1 (Pan216_34660), rmlD_2 (Pan216_50870).

## Further reactions
D-Glucose 6-phosphate <=> 1D-myo-Inositol 3-phosphate (R07324, EC 5.5.1.4). Catalysed by myo-inositol-1-phosphate synthase: ino1 (Pan216_46750).
1D-myo-Inositol 3-phosphate => myo-Inositol. 1D-myo-Inositol 3-phosphate + H2O <=> myo-Inositol + Orthophosphate (R01187, EC 3.1.3.25). Catalysed by myo-inositol-1(or 4)-monophosphatase: suhB_1 (Pan216_31730).
myo-Inositol => 2,4,6/3,5-Pentahydroxycyclohexanone. myo-Inositol + NAD+ <=> 2,4,6/3,5-Pentahydroxycyclohexanone + NADH + H+ (R01183, EC 1.1.1.18). Catalysed by myo-inositol 2-dehydrogenase / D-chiro-inositol 1-dehydrogenase: iolG_5 (Pan216_44780).
D-Glucose => D-Glucose 6-phosphate. ATP + D-Glucose <=> ADP + D-Glucose 6-phosphate (R00299, EC 2.7.1.2). Catalysed by glucokinase: glcK_1 (Pan216_19440).

## Modules complete in this genome
dTDP-L-Rha biosynthesis, Glc-1P => dTDP-L-Rha (M00793)
